Protein translocation > mitochondrion > inner mitochondrion membrane TIM translocation system
Dioscorea dumetorum, MapMan bin assignment (PLAZA 5.0)

Identifier: 23.2.3
Parent bin: Protein translocation > mitochondrion
Child terms with annotated genes: Protein translocation > mitochondrion > inner mitochondrion membrane TIM translocation system > component Pam16 (5); Protein translocation > mitochondrion > inner mitochondrion membrane TIM translocation system > component Pam18 (3); Protein translocation > mitochondrion > inner mitochondrion membrane TIM translocation system > component Tim44 (2); Protein translocation > mitochondrion > inner mitochondrion membrane TIM translocation system > component Tim17 (2); Protein translocation > mitochondrion > inner mitochondrion membrane TIM translocation system > component Tim23 (4); Protein translocation > mitochondrion > inner mitochondrion membrane TIM translocation system > component Tim21 (1); Protein translocation > mitochondrion > inner mitochondrion membrane TIM translocation system > phosphatase component Tim50 (3); Protein translocation > mitochondrion > inner mitochondrion membrane TIM translocation system > component B14-7 (1)

Protein translocation > mitochondrion > inner mitochondrion membrane TIM translocation system > component Pam16 (5):
DDU407G0498, DDU650G0015, DDU848G0024, DDU879G0163, DDU914G0037

Protein translocation > mitochondrion > inner mitochondrion membrane TIM translocation system > component Pam18 (3):
DDU693G0533, DDU679G0012, DDU256G0736

Protein translocation > mitochondrion > inner mitochondrion membrane TIM translocation system > component Tim44 (2):
DDU474G0007, DDU775G0351

Protein translocation > mitochondrion > inner mitochondrion membrane TIM translocation system > component Tim17 (2):
- DDU227G0024
- DDU314G0335

Protein translocation > mitochondrion > inner mitochondrion membrane TIM translocation system > component Tim23 (4):
DDU640G0022, DDU638G0002, DDU637G0022, DDU002G0551

Protein translocation > mitochondrion > inner mitochondrion membrane TIM translocation system > component Tim21 (1):
- DDU643G0006

Protein translocation > mitochondrion > inner mitochondrion membrane TIM translocation system > phosphatase component Tim50 (3):
DDU409G0005, DDU138G0005, DDU140G0011

Protein translocation > mitochondrion > inner mitochondrion membrane TIM translocation system > component B14-7 (1):
- DDU888G0080
